# Sobic.003G286700 targets

Organism: Sorghum bicolor
Source: PlantRegMap
Method: promoter motif matches that lie in conserved elements or pass the FunTFBS conservation filter

Targets with a functional binding site (FunTFBS) (38):
Sobic.004G305900, Sobic.009G066900, Sobic.002G003300, Sobic.001G158200, Sobic.008G148000, Sobic.009G207200, Sobic.003G006300, Sobic.001G420150, Sobic.007G106400, Sobic.009G182700, Sobic.004G024200, Sobic.008G111600, Sobic.003G346700, Sobic.001G118600, Sobic.006G075400, Sobic.002G052900, Sobic.008G169200, Sobic.007G180300, Sobic.003G426500, Sobic.002G187500, Sobic.009G020700, Sobic.001G022900, Sobic.002G251900, Sobic.006G015400, Sobic.008G078966,
Sobic.001G420100, Sobic.001G506200, Sobic.009G248500, Sobic.001G496200, Sobic.001G358000, Sobic.003G368300, Sobic.003G077900, Sobic.004G091100, Sobic.009G214100, Sobic.001G243000, Sobic.001G377200, Sobic.005G032300, Sobic.009G067000

Targets with a motif in a conserved element (117):
Sobic.010G109400, Sobic.003G306300, Sobic.006G161400, Sobic.004G205100, Sobic.001G505100, Sobic.001G041100, Sobic.001G102200, Sobic.002G249500, Sobic.006G156100, Sobic.002G395500, Sobic.001G292200, Sobic.005G099700, Sobic.001G426800, Sobic.004G027700, Sobic.001G088800, Sobic.001G401600, Sobic.001G462100, Sobic.009G133600, Sobic.002G018250, Sobic.008G105500, Sobic.003G315166, Sobic.001G400300, Sobic.003G112600, Sobic.001G392000, Sobic.004G249900,
Sobic.006G005600, Sobic.001G477300, Sobic.010G149300, Sobic.004G288400, Sobic.001G381500, Sobic.003G024400, Sobic.002G318800, Sobic.006G046900, Sobic.004G128500, Sobic.006G265900, Sobic.001G393700, Sobic.009G074400, Sobic.001G217600, Sobic.001G336050, Sobic.010G267400, Sobic.006G014900, Sobic.001G311100, Sobic.004G226800, Sobic.007G184100, Sobic.009G202101, Sobic.007G004600, Sobic.003G030400, Sobic.002G393400, Sobic.002G386000, Sobic.008G162000,
Sobic.004G055200, Sobic.001G091300, Sobic.002G198100, Sobic.004G325600, Sobic.001G126100, Sobic.003G346400, Sobic.004G058200, Sobic.002G249800, Sobic.001G266000, Sobic.010G185250, Sobic.001G228200, Sobic.004G155400, Sobic.005G175800, Sobic.002G380700, Sobic.003G400200, Sobic.004G036600, Sobic.010G132500, Sobic.004G097900, Sobic.002G157300, Sobic.008G084501, Sobic.002G045300, Sobic.001G410200, Sobic.002G192500, Sobic.003G115800, Sobic.004G192800,
Sobic.003G301000, Sobic.004G027800, Sobic.001G180200, Sobic.002G385900, Sobic.006G055900, Sobic.009G050500, Sobic.009G210200, Sobic.001G151600, Sobic.008G136000, Sobic.009G098100, Sobic.008G183900, Sobic.008G136900, Sobic.001G101500, Sobic.004G013900, Sobic.001G350600, Sobic.004G020000, Sobic.004G017800, Sobic.010G014100, Sobic.010G216000, Sobic.006G141500, Sobic.004G031001, Sobic.003G060300, Sobic.002G422900, Sobic.003G425200, Sobic.007G127200,
Sobic.002G395600, Sobic.005G016600, Sobic.003G023300, Sobic.010G073000, Sobic.010G170600, Sobic.001G126200, Sobic.003G226500, Sobic.001G119400, Sobic.004G162300, Sobic.009G137100, Sobic.006G206800, Sobic.007G173800, Sobic.006G094400, Sobic.010G019300, Sobic.003G094900, Sobic.009G044400, Sobic.004G325700
